Hydrogen sulfide biosynthesis in Christiangramia echinicola

Class: Sulfur metabolism. Proteins placed by automatic annotation (unreviewed entries).

Sub-pathway: sulfite from sulfate
Step 2 of 3: adenylyl-sulfate kinase (EC 2.7.1.25). Genes: cysC (SAMN04488552_1010, A0A1H1LWQ7), cysC (SAMN04488552_2571, A0A1H1QN07)
  adenosine 5'-phosphosulfate + ATP = 3'-phosphoadenylyl sulfate + ADP + H(+) [RHEA:24152]
